Pathway: Tryptophan metabolism - Corynebacterium geronticis
KEGG pathway cgk00380
Organism: Corynebacterium geronticis (Prokaryotes > Bacteria > Actinomycetota > Corynebacterium)
Genes are placed on KEGG's reference pathway by orthology. The organism may not use every step.
Class: Metabolism > Amino acid metabolism

## Reactions
  3-Hydroxyanthranilate => Cinnavalininate. 2 3-Hydroxyanthranilate + 4 Oxygen <=> Cinnavalininate + 2 Superoxide + 2 Hydrogen peroxide + 2 H+ (R02670, EC 1.11.1.6). Catalysed by catalase: katA (CGERO_10135).
  2-Oxoadipate => Glutaryl-CoA. 2-Oxoadipate + CoA + NAD+ <=> Glutaryl-CoA + CO2 + NADH + H+ (R01933, EC 1.2.1.-). Catalysed by dihydrolipoyl dehydrogenase: lpd (CGERO_09860).
  Glutaryl-CoA => Crotonoyl-CoA. Glutaryl-CoA + Electron-transferring flavoprotein <=> Crotonoyl-CoA + Reduced electron-transferring flavoprotein + CO2 (R02488, EC 1.3.8.6). Catalysed by glutaryl-CoA dehydrogenase: mmgC2 (CGERO_05790).
  Acetoacetyl-CoA => Acetyl-CoA. 2 Acetyl-CoA <=> CoA + Acetoacetyl-CoA (R00238, EC 2.3.1.9). Catalysed by acetyl-CoA C-acetyltransferase: fadI (CGERO_01895), bktB (CGERO_05785).
